Nitrate reduction (assimilation) in Sphingomonas kyeonggiensis

Class: Nitrogen metabolism. Proteins placed by automatic annotation (unreviewed entries).

Other members. Genes: GGR46_005015 (A0A7W6NZI0), HNP52_004352 (A0A7W7K6F4)
